Glutathione metabolism - Aciduliprofundum sp. MAR08-339
KEGG pathway acf00480
Organism: Aciduliprofundum sp. MAR08-339 (Prokaryotes > Archaea > Thermoplasmatota > Aciduliprofundum)
Projected from a reference pathway through KEGG orthologs, so not all of it need apply to this organism.
Class: Metabolism > Metabolism of other amino acids

Reactions:
- Putrescine => Spermidine. S-Adenosylmethioninamine + Putrescine <=> 5'-Methylthioadenosine + Spermidine (R01920, EC 2.5.1.16). Catalysed by spermidine synthase: AciM339_0755.
- Cadaverine => Aminopropylcadaverine. S-Adenosylmethioninamine + Cadaverine <=> 5'-Methylthioadenosine + Aminopropylcadaverine (R08359, EC 2.5.1.16). Catalysed by spermidine synthase: AciM339_0755.
